Glutathione metabolism in Mycobacterium liflandii (strain 128FXT)
Subsystem of Path2Models BMID000000142098, a genome-scale metabolic model of Mycobacterium liflandii (strain 128FXT). It holds 13 reactions and 12 genes.
The model assigns no subsystems; reactions are grouped by the KEGG pathway of their KEGG reaction, so a group may be only a fragment of its pathway. Arrows are two-way because the pipeline did not curate directions.

1. 6-phospho-D-gluconate:NADP+ 2-oxidoreductase (decarboxylating), EC 1.1.1.-, 1.1.1.44
   CO(2) + D-ribulose 5-phosphate(2-) + NADPH <=> 6-phosphonatooxy-D-gluconate + NADP(+)  (intracellular)
   Genes: MULP_04545
   KEGG R01528

2. D-glucose-6-phosphate:NADP+ 1-oxidoreductase, EC 1.1.1.49
   H(+) + 6-O-phosphono-D-glucono-1,5-lactone + NADPH <=> NADP(+) + beta-D-glucose 6-phosphate(2-)  (intracellular)
   Genes: MULP_02695 or MULP_04546
   KEGG R00835, R02736

3. Isocitrate:NADP+ oxidoreductase (decarboxylating), EC 1.1.1.42
   CO(2) + 2-oxoglutarate + NADPH <=> NADP(+) + isocitrate(3-)  (intracellular)
   Genes: MULP_00143 or MULP_01336
   KEGG R00267

4. glutathione:NADP+ oxidoreductase, EC 1.6.4.2, 1.8.1.7
   H(+) + glutathione disulfide(2-) + NADPH <=> NADP(+) + 2 glutathione  (intracellular)
   Genes: MULP_02043
   KEGG R00115

5. glutathione gamma-glutamylaminopeptidase, EC 2.3.2.2, 3.4.11.4, 3.4.19.13
   H2O + glutathione <=> L-cysteinylglycine + L-glutamate  (intracellular)
   Genes: MULP_03963 or MULP_05161
   KEGG R00494

6. L-cysteinylglycine dipeptidase, EC 3.4.11.1, 3.4.11.2, 3.4.11.23, 3.4.13.-, 3.4.13.18, 3.4.13.3
   H2O + L-cysteinylglycine <=> glycine + L-cysteine zwitterion  (intracellular)
   Genes: MULP_04055 or MULP_03491
   KEGG R00899

7. L-glutamate:L-cysteine gamma-ligase (ADP-forming), EC 6.3.2.2
   H(+) + L-gamma-glutamyl-L-cysteinate(1-) + ADP + phosphate <=> ATP + L-cysteine zwitterion + L-glutamate  (intracellular)
   Genes: MULP_05492
   KEGG R00894

8. (5-Glutamyl)-peptide:amino-acid 5-glutamyltransferase, EC 2.3.2.2
   H2O + R-S-Glutathione <=> H(+) + R-S-Cysteinylglycine + L-glutamate  (intracellular)
   Genes: MULP_03963 or MULP_05161
   KEGG R03916

9. R04951, EC 3.4.11.1, 3.4.11.2, 3.4.11.23, 3.4.13.-
   H2O + R-S-Cysteinylglycine <=> S-alkyl-L-cysteine + glycine  (intracellular)
   Genes: MULP_04055 or MULP_03491
   KEGG R04951

10. glutathione:L-amino-acid 5-glutamyltransferase, EC 2.3.2.2
   H(+) + an L-amino acid + glutathione <=> 5-L-glutamyl amino acid + L-cysteinylglycine  (intracellular)
   Genes: MULP_03963 or MULP_05161
   KEGG R01262

11. S-adenosylmethioninamine:spermidine 3-aminopropyltransferase, EC 2.5.1.16, 2.5.1.22
   H(+) + 5'-S-methyl-5'-thioadenosine + spermine(4+) <=> spermidine(3+) + S-adenosylmethioninaminium  (intracellular)
   Genes: MULP_03046
   KEGG R02869

12. S-adenosylmethioninamine:putrescine 3-aminopropyltransferase, EC 2.5.1.16
   H(+) + spermidine(3+) + 5'-S-methyl-5'-thioadenosine <=> putrescine + S-adenosylmethioninaminium  (intracellular)
   Genes: MULP_03046
   KEGG R01920

13. S-adenosylmethioninamine:cadaverine 3-aminopropyltransferase, EC 2.5.1.16
   H(+) + 5'-S-methyl-5'-thioadenosine + aminopropylcadaverine <=> S-adenosylmethioninaminium + cadaverine  (intracellular)
   Genes: MULP_03046
   KEGG R08359

Genes: MULP_04545, MULP_02695, MULP_04546, MULP_03046, MULP_04055, MULP_03491, MULP_03963, MULP_05161, MULP_00143, MULP_01336, MULP_05492, MULP_02043